XMP biosynthesis via de novo pathway in Spiroplasma alleghenense

Class: Purine metabolism. Proteins placed by automatic annotation (unreviewed entries).

Sub-pathway: XMP from IMP
Step 1 of 1: IMP dehydrogenase (EC 1.1.1.205). Genes: guaB (SALLE_v1c07730, A0A345Z4B4)
  IMP + NAD(+) + H2O = XMP + NADH + H(+) [RHEA:11708]
